One subsystem of EMBL GEMs Tenacibaculum maritimum NBRC 15946 NCIMB 2154, a genome-scale metabolic model of Tenacibaculum maritimum NBRC 15946 NCIMB 2154: 4 reactions and 1 gene.
The model file names no subsystems; reactions are grouped by the subsystem or pathway that their identifiers have in BiGG, VMH, KEGG or MetaCyc, so a group may be only a fragment of its pathway.

1. Dehydroshikimate dehydratase, EC 4.2.1.118
   3-Dehydroshikimate => H2O + 3,4-Dihydroxybenzoate  (cytosol)

2. Protocatechuate 3 4 dioxygenase, EC 1.13.11.3
   O2 + 3,4-Dihydroxybenzoate => 2 H+ + Cis,cis-Butadiene-1,2,4-tricarboxylate  (cytosol)

3. MUCCY kt, EC 5.5.1.2
   H+ + Cis,cis-Butadiene-1,2,4-tricarboxylate => 4-Carboxymuconolactone  (cytosol)

4. 3-oxoadipate enol-lactone hydrolase, EC 3.1.1.24
   H2O + 5-Oxo-4,5-dihydrofuran-2-acetate => H+ + 3-Oxoadipate  (cytosol)
   Genes: WP_024740361.1

Subsystem: Aromatic Compounds Degradation, B Ketoadipate pathway